Fatty acid biosynthesis - Amycolatopsis mediterranei S699
KEGG pathway amm00061
Organism: Amycolatopsis mediterranei S699 (Prokaryotes > Bacteria > Actinomycetota > Amycolatopsis)
Derived from the reference map by orthology, which does not show that the pathway is active here.
Class: Metabolism > Lipid metabolism

## Fatty acid biosynthesis, initiation (module M00082, partly present)
1. Acetyl-CoA <=> Malonyl-CoA. ATP + Acetyl-CoA + HCO3- <=> ADP + Orthophosphate + Malonyl-CoA (R00742, EC 6.4.1.2). Catalysed by acetyl-CoA/propionyl-CoA/long-chain acyl-CoA carboxylase, biotin carboxylase, biotin carboxyl carrier protein: AMES_0931.
2. Malonyl-CoA => Malonyl-[acyl-carrier protein]. Malonyl-CoA + Acyl-carrier protein <=> CoA + Malonyl-[acyl-carrier protein] (R01626, EC 2.3.1.39). Catalysed by [acyl-carrier-protein] S-malonyltransferase: fabD (AMES_2085).
3. From the substrate of step 1: Acetyl-CoA => Acetyl-[acyl-carrier protein]. Reaction R01624. No gene is listed for this step.
4. Acetyl-[acyl-carrier protein] + Malonyl-[acyl-carrier protein] => Acetoacetyl-[acp]. Acetyl-[acyl-carrier protein] + Malonyl-[acyl-carrier protein] <=> Acetoacetyl-[acp] + CO2 + Acyl-carrier protein (R04355, EC 2.3.1.179). Catalysed by 3-oxoacyl-[acyl-carrier-protein] synthase II: fabF (AMES_3960), fabF (AMES_3996), fabF (AMES_2082), fabF (AMES_3459).
* Alternative to steps 3-4: Acetyl-CoA + Malonyl-[acyl-carrier protein] => Acetoacetyl-[acp]. Acetyl-CoA + Malonyl-[acyl-carrier protein] <=> Acetoacetyl-[acp] + CoA + CO2 (R10707, EC 2.3.1.180). Catalysed by 3-oxoacyl-[acyl-carrier-protein] synthase III: fabH (AMES_4019), AMES_3974, fabH (AMES_2084), AMES_3590, fabH (AMES_2874), fabH (AMES_0262).

## Further reactions
* Acetoacetyl-[acp] <=> (3R)-3-Hydroxybutanoyl-[acyl-carrier protein]. (3R)-3-Hydroxybutanoyl-[acyl-carrier protein] + NADP+ <=> Acetoacetyl-[acp] + NADPH + H+ (R04533, EC 1.1.1.100). Catalysed by 3-oxoacyl-[acyl-carrier protein] reductase: fabG (AMES_0207), fabG (AMES_3994), AMES_5361, AMES_5365, AMES_5570, fabG (AMES_5629), fabG (AMES_9189), fabG (AMES_2974), fabG (AMES_9096), fabG (AMES_3109), AMES_7351, fabG (AMES_2332), fabG (AMES_3344), fabG (AMES_1326), AMES_1427, AMES_3432, fabG (AMES_3770).
* Butyryl-[acp] + Malonyl-[acyl-carrier protein] => 3-Oxohexanoyl-[acp]. Butyryl-[acp] + Malonyl-[acyl-carrier protein] <=> 3-Oxohexanoyl-[acp] + CO2 + Acyl-carrier protein (R04952, EC 2.3.1.179). Catalysed by 3-oxoacyl-[acyl-carrier-protein] synthase II: fabF.
* 3-Oxohexanoyl-[acp] <=> (3R)-3-Hydroxyhexanoyl-[acyl-carrier protein]. (3R)-3-Hydroxyhexanoyl-[acyl-carrier protein] + NADP+ <=> 3-Oxohexanoyl-[acp] + NADPH + H+ (R04953, EC 1.1.1.100). Catalysed by 3-oxoacyl-[acyl-carrier protein] reductase: fabG, AMES_5361, AMES_5365, AMES_5570, AMES_7351, AMES_1427, AMES_3432.
* Hexanoyl-[acp] + Malonyl-[acyl-carrier protein] => 3-Oxooctanoyl-[acp]. Hexanoyl-[acp] + Malonyl-[acyl-carrier protein] <=> 3-Oxooctanoyl-[acp] + CO2 + Acyl-carrier protein (R04957, EC 2.3.1.179). Catalysed by 3-oxoacyl-[acyl-carrier-protein] synthase II: fabF.
* 3-Oxooctanoyl-[acp] <=> (3R)-3-Hydroxyoctanoyl-[acyl-carrier protein]. (3R)-3-Hydroxyoctanoyl-[acyl-carrier protein] + NADP+ <=> 3-Oxooctanoyl-[acp] + NADPH + H+ (R04536, EC 1.1.1.100). Catalysed by 3-oxoacyl-[acyl-carrier protein] reductase: fabG, AMES_5361, AMES_5365, AMES_5570, AMES_7351, AMES_1427, AMES_3432.
* Octanoyl-[acp] + Malonyl-[acyl-carrier protein] => 3-Oxodecanoyl-[acp]. Octanoyl-[acp] + Malonyl-[acyl-carrier protein] <=> 3-Oxodecanoyl-[acp] + CO2 + Acyl-carrier protein (R04960, EC 2.3.1.179). Catalysed by 3-oxoacyl-[acyl-carrier-protein] synthase II: fabF.
* 3-Oxodecanoyl-[acp] <=> (3R)-3-Hydroxydecanoyl-[acyl-carrier protein]. (3R)-3-Hydroxydecanoyl-[acyl-carrier protein] + NADP+ <=> 3-Oxodecanoyl-[acp] + NADPH (R04534, EC 1.1.1.100). Catalysed by 3-oxoacyl-[acyl-carrier protein] reductase: fabG, AMES_5361, AMES_5365, AMES_5570, AMES_7351, AMES_1427, AMES_3432.
* Decanoyl-[acp] + Malonyl-[acyl-carrier protein] => 3-Oxododecanoyl-[acp]. Decanoyl-[acp] + Malonyl-[acyl-carrier protein] <=> 3-Oxododecanoyl-[acp] + CO2 + Acyl-carrier protein (R04963, EC 2.3.1.179). Catalysed by 3-oxoacyl-[acyl-carrier-protein] synthase II: fabF.
* 3-Oxododecanoyl-[acp] <=> (3R)-3-Hydroxydodecanoyl-[acyl-carrier protein]. (3R)-3-Hydroxydodecanoyl-[acyl-carrier protein] + NADP+ <=> 3-Oxododecanoyl-[acp] + NADPH + H+ (R04964, EC 1.1.1.100). Catalysed by 3-oxoacyl-[acyl-carrier protein] reductase: fabG, AMES_5361, AMES_5365, AMES_5570, AMES_7351, AMES_1427, AMES_3432.
* Dodecanoyl-[acyl-carrier protein] + Malonyl-[acyl-carrier protein] => 3-Oxotetradecanoyl-[acp]. Dodecanoyl-[acyl-carrier protein] + Malonyl-[acyl-carrier protein] <=> 3-Oxotetradecanoyl-[acp] + CO2 + Acyl-carrier protein (R04726, EC 2.3.1.179). Catalysed by 3-oxoacyl-[acyl-carrier-protein] synthase II: fabF.
* 3-Oxotetradecanoyl-[acp] <=> (3R)-3-Hydroxytetradecanoyl-[acyl-carrier protein]. (3R)-3-Hydroxytetradecanoyl-[acyl-carrier protein] + NADP+ <=> 3-Oxotetradecanoyl-[acp] + NADPH + H+ (R04566, EC 1.1.1.100). Catalysed by 3-oxoacyl-[acyl-carrier protein] reductase: fabG, AMES_5361, AMES_5365, AMES_5570, AMES_7351, AMES_1427, AMES_3432.
* Tetradecanoyl-[acp] + Malonyl-[acyl-carrier protein] => 3-Oxohexadecanoyl-[acp]. Tetradecanoyl-[acp] + Malonyl-[acyl-carrier protein] <=> 3-Oxohexadecanoyl-[acp] + CO2 + Acyl-carrier protein (R04968, EC 2.3.1.179). Catalysed by 3-oxoacyl-[acyl-carrier-protein] synthase II: fabF.
* 3-Oxohexadecanoyl-[acp] <=> (3R)-3-Hydroxypalmitoyl-[acyl-carrier protein]. (3R)-3-Hydroxypalmitoyl-[acyl-carrier protein] + NADP+ <=> 3-Oxohexadecanoyl-[acp] + NADPH + H+ (R04543, EC 1.1.1.100). Catalysed by 3-oxoacyl-[acyl-carrier protein] reductase: fabG, AMES_5361, AMES_5365, AMES_5570, AMES_7351, AMES_1427, AMES_3432.
* Hexadecanoic acid => Palmitoyl-CoA. ATP + Hexadecanoic acid + CoA <=> AMP + Palmitoyl-CoA + Diphosphate (R01280, EC 6.2.1.3). Catalysed by long-chain-fatty-acid---CoA ligase: fadD (AMES_0475), fadD (AMES_6379), fadD (AMES_0991), fadD (AMES_3099), fadD (AMES_2418), fadD (AMES_7088), AMES_7127.
* Acyl-[acyl-carrier protein] + Malonyl-[acyl-carrier protein] => 3-Oxoacyl-[acyl-carrier protein]. Acyl-[acyl-carrier protein] + Malonyl-[acyl-carrier protein] <=> 3-Oxoacyl-[acyl-carrier protein] + CO2 + Acyl-carrier protein (R02768, EC 2.3.1.179). Catalysed by 3-oxoacyl-[acyl-carrier-protein] synthase II: fabF.
* 3-Oxoacyl-[acyl-carrier protein] <=> (3R)-3-Hydroxyacyl-[acyl-carrier protein]. (3R)-3-Hydroxyacyl-[acyl-carrier protein] + NADP+ <=> 3-Oxoacyl-[acyl-carrier protein] + NADPH + H+ (R02767, EC 1.1.1.100). Catalysed by 3-oxoacyl-[acyl-carrier protein] reductase: fabG, AMES_5361, AMES_5365, AMES_5570, AMES_7351, AMES_1427, AMES_3432.
* Hexadecanoyl-[acp] + Malonyl-[acyl-carrier protein] => 3-Oxostearoyl-[acp]. Hexadecanoyl-[acp] + Malonyl-[acyl-carrier protein] <=> 3-Oxostearoyl-[acp] + Acyl-carrier protein + CO2 (R07762, EC 2.3.1.179). Catalysed by 3-oxoacyl-[acyl-carrier-protein] synthase II: fabF.
* 3-Oxostearoyl-[acp] <=> (3R)-3-Hydroxyoctadecanoyl-[acyl-carrier protein]. 3-Oxostearoyl-[acp] + NADPH + H+ <=> (3R)-3-Hydroxyoctadecanoyl-[acyl-carrier protein] + NADP+ (R07763, EC 1.1.1.100). Catalysed by 3-oxoacyl-[acyl-carrier protein] reductase: fabG, AMES_5361, AMES_5365, AMES_5570, AMES_7351, AMES_1427, AMES_3432.
* Octadecanoyl-[acyl-carrier protein] => Oleoyl-[acyl-carrier protein]. Octadecanoyl-[acyl-carrier protein] + 2 Reduced ferredoxin + Oxygen + 2 H+ <=> Oleoyl-[acyl-carrier protein] + 2 Oxidized ferredoxin + 2 H2O (R03370, EC 1.14.19.2). Catalysed by acyl-[acyl-carrier protein] desaturase: AMES_4069.
* Hexadecanoyl-[acp] => Hexadecenoyl-[acyl-carrier protein]. Hexadecanoyl-[acp] + 2 Reduced ferredoxin + Oxygen + 2 H+ <=> Hexadecenoyl-[acyl-carrier protein] + 2 Oxidized ferredoxin + 2 H2O (R08161, EC 1.14.19.2). Catalysed by acyl-[acyl-carrier protein] desaturase: AMES_4069.
* Long-chain fatty acid => Long-chain acyl-CoA. ATP + Long-chain fatty acid + CoA <=> AMP + Diphosphate + Long-chain acyl-CoA (R00390, EC 6.2.1.3). Catalysed by long-chain-fatty-acid---CoA ligase: fadD, AMES_7127.

## Other genes on the map
* acpP (AMES_3959): acyl carrier protein [K02078]
* AMES_3982: acyl carrier protein [K02078]
* acpP (AMES_3997): acyl carrier protein [K02078]
* AMES_4132: acyl carrier protein [K02078]
* acpP (AMES_4551): acyl carrier protein [K02078]
* acpP (AMES_2083): acyl carrier protein [K02078]
* acpP (AMES_3458): acyl carrier protein [K02078]
* acpP (AMES_3587): acyl carrier protein [K02078]

## Modules complete in this genome
* beta-Oxidation, acyl-CoA synthesis (M00086)
